One subsystem of Minicystis-rosea (paromita98/RECONSTRUCTION-OF-GENOME-SCALE-METABOLIC-MODEL), a genome-scale metabolic model of Minicystis rosea: 8 reactions and 4 genes.

- ATP + L-Aspartate ⇌ ADP + 4-Phospho-L-aspartate in the cytosol. ATP:L-aspartate 4-phosphotransferase (EC 2.7.2.4), encoded by NZ_CP016211_1_12417409_12418599 or NZ_CP016211_1_13410437_13409253.
- Phosphate + NADP + L-Aspartate4-semialdehyde ⇌ H+ + NADPH + 4-Phospho-L-aspartate in the cytosol. L-Aspartate-4-semialdehyde:NADP+ oxidoreductase (phosphorylating) (EC 1.2.1.11), encoded by NZ_CP016211_1_3671953_3672906.
- Pyruvate + L-Aspartate4-semialdehyde → H+ + H2O + (2S,4S)-4-Hydroxy-2,3,4,5-tetrahydrodipicolinate in the cytosol. L-Aspartate-4-semialdehyde hydro-lyase (adding pyruvate and cyclizing) (EC 4.3.3.7, 4.2.1.52), encoded by NZ_CP016211_1_11414777_11413920.
- H+ + NADH + (2S,4S)-4-Hydroxy-2,3,4,5-tetrahydrodipicolinate → H2O + NAD + tetrahydrodipicolinate in the cytosol. 2,3,4,5-Tetrahydrodipicolinate:NAD+ oxidoreductase (EC 1.17.1.8, 1.3.1.26), no gene assigned.
- H+ + NADPH + (2S,4S)-4-Hydroxy-2,3,4,5-tetrahydrodipicolinate → H2O + NADP + tetrahydrodipicolinate in the cytosol. 2,3,4,5-Tetrahydrodipicolinate:NADP+ oxidoreductase (EC 1.17.1.8, 1.3.1.26), no gene assigned.
- LL-2,6-Diaminopimelate ⇌ meso-2,6-Diaminopimelate in the cytosol. LL-2,6-Diaminoheptanedioate 2-epimerase (EC 5.1.1.7), no gene assigned.
- H+ + meso-2,6-Diaminopimelate → CO2 + L-Lysine in the cytosol. meso-2,6-diaminoheptanedioate carboxy-lyase (L-lysine-forming) (EC 4.1.1.20), no gene assigned.
- 2-Oxoglutarate + LL-2,6-Diaminopimelate → H+ + H2O + L-Glutamate + tetrahydrodipicolinate in the cytosol. LL-2,6-diaminoheptanedioate:2-oxoglutarate aminotransferase (EC 2.6.1.83), no gene assigned.

Subsystem: L-lysine biosynthesis VI